EMBL GEMs Sphingobacterium thalpophilum DSM 11723: Pentose phosphate pathway
Organism: Sphingobacterium thalpophilum DSM 11723
11 reactions and 10 genes.
The model file names no subsystems; reactions are grouped by the subsystem or pathway that their identifiers have in BiGG, VMH, KEGG or MetaCyc, so a group may be only a fragment of its pathway.

reaction | equation | compartment | EC | gene rule | PMID
2-dehydro-3-deoxy-phosphogluconate aldolase | 2-Dehydro-3-deoxy-D-gluconate 6-phosphate => Glyceraldehyde 3-phosphate + Pyruvate | cytosol | 4.1.2.55 | FGL37_RS08460 | -
Transaldolase | Glyceraldehyde 3-phosphate + Sedoheptulose 7-phosphate <=> D-Erythrose 4-phosphate + D-Fructose 6-phosphate | cytosol | 2.2.1.2 | fsa | -
Sedoheptulose 1,7-bisphosphate D-glyceraldehyde-3-phosphate-lyase | Sedoheptulose 1,7-bisphosphate <=> Dihydroxyacetone phosphate + D-Erythrose 4-phosphate | cytosol | 4.1.2.13 | fbaA | -
Transketolase | D-Erythrose 4-phosphate + D-Xylulose 5-phosphate <=> D-Fructose 6-phosphate + Glyceraldehyde 3-phosphate | cytosol | 2.2.1.1 | FGL37_RS11645 and FGL37_RS11640 | -
Transketolase | Alpha-D-Ribose 5-phosphate + D-Xylulose 5-phosphate <=> Glyceraldehyde 3-phosphate + Sedoheptulose 7-phosphate | cytosol | 2.2.1.1 | FGL37_RS11645 and FGL37_RS11640 | -
Phosphofructokinase (s7p) | ATP + Sedoheptulose 7-phosphate => ADP + H+ + Sedoheptulose 1,7-bisphosphate | cytosol | 2.7.1.11 | pfkA or pfkA | -
Beta-D-Glucose-6-phosphate NADP+ 1-oxoreductase | NADP+ + Beta D glucose 6 phosphate => 6-phospho-D-glucono-1,5-lactone + H+ + NADPH | cytosol | 1.1.1.49 | - | -
6-phosphogluconolactonase | 6-phospho-D-glucono-1,5-lactone + H2O => 6-Phospho-D-gluconate + H+ | cytosol | 3.1.1.31 | FGL37_RS10535 | -
Phosphogluconate dehydrogenase | 6-Phospho-D-gluconate + NADP+ => CO2 + NADPH + D-Ribulose 5-phosphate | cytosol | 1.1.1.44 | WP_028070693.1 | -
Ribulose 5-phosphate 3-epimerase | D-Ribulose 5-phosphate <=> D-Xylulose 5-phosphate | cytosol | 5.1.3.1 | rpe | -
Ribose-5-phosphate isomerase | Alpha-D-Ribose 5-phosphate <=> D-Ribulose 5-phosphate | cytosol | 5.3.1.6 | rpiB | -

Genes: FGL37_RS08460, fbaA, WP_028070693.1, pfkA, FGL37_RS10535, rpe, rpiB, fsa, FGL37_RS11645, FGL37_RS11640